Prostaglandin biosynthesis in Myotis myotis

Class: Lipid metabolism. Proteins placed by automatic annotation (unreviewed entries).

Member: prostaglandin-E synthase (EC 5.3.99.3). Genes: mMyoMyo1_016002 (A0A7J7Z7H6)
  prostaglandin H2 = prostaglandin E2 [RHEA:12893]
Member: prostaglandin-E synthase (EC 5.3.99.3). Genes: mMyoMyo1_016001 (A0A7J7UR31)
  prostaglandin H2 = prostaglandin E2 [RHEA:12893]
  prostaglandin H2 = (12S)-hydroxy-(5Z,8E,10E)-heptadecatrienoate + malonaldehyde [RHEA:48644]
Member: prostaglandin-endoperoxide synthase (EC 1.14.99.1). Genes: mMyoMyo1_016010 (A0A7J7SSX8)
  (5Z,8Z,11Z,14Z)-eicosatetraenoate + AH2 + 2 O2 = prostaglandin H2 + A + H2O [RHEA:23728]
  (9Z,12Z)-octadecadienoate + AH2 + O2 = (13S)-hydroxy-(9Z,11E)-octadecadienoate + A + H2O [RHEA:75451]
  (9Z,12Z)-octadecadienoate + AH2 + O2 = (13R)-hydroxy-(9Z,11E)-octadecadienoate + A + H2O [RHEA:75455]
  (9Z,12Z)-octadecadienoate + AH2 + O2 = (9R)-hydroxy-(10E,12Z)-octadecadienoate + A + H2O [RHEA:75447]
  (9Z,12Z)-octadecadienoate + AH2 + O2 = (9S)-hydroxy-(10E,12Z)-octadecadienoate + A + H2O [RHEA:75459]
  prostaglandin G2 + AH2 = prostaglandin H2 + A + H2O [RHEA:42600]
  (5Z,8Z,11Z,14Z)-eicosatetraenoate + 2 O2 = prostaglandin G2 [RHEA:42596]
  2-(5Z,8Z,11Z,14Z)-eicosatetraenoyl-sn-glycero-3-phosphocholine + AH2 + O2 = 2-[(11R)-hydroxy-(5Z,8Z,12E,14Z)-eicosatetraenoyl]-sn-glycero-3-phosphocholine + A + H2O [RHEA:53676]
  (9Z,12Z)-octadecadienoate + AH2 + O2 = 9-hydroxy-(10E,12Z)-octadecadienoate + A + H2O [RHEA:50864]
  (8Z,11Z,14Z)-eicosatrienoate + 2 O2 = prostaglandin G1 [RHEA:50424]
  2-(5Z,8Z,11Z,14Z)-eicosatetraenoyl-sn-glycero-3-phosphocholine + 2 O2 = 2-(prostaglandin G2)-sn-glycero-3-phosphocholine [RHEA:54212]
  2-(5Z,8Z,11Z,14Z-eicosatetraenoyl)-glycerol + 2 O2 = 2-glyceryl-prostaglandin G2 [RHEA:45288]
  (5Z,8Z,11Z,14Z,17Z)-eicosapentaenoate + AH2 + O2 = (18S)-hydroxy-(5Z,8Z,11Z,14Z,16E)-eicosapentaenoate + A + H2O [RHEA:50200]
  (5Z,8Z,11Z,14Z)-eicosatetraenoate + O2 = 11R-hydroperoxy-(5Z,8Z,12E,14Z)-eicosatetraenoate [RHEA:42280]
  2-glyceryl-prostaglandin G2 + AH2 = 2-glyceryl-prostaglandin H2 + A + H2O [RHEA:45292]
  (4Z,7Z,10Z,13Z,16Z,19Z)-docosahexaenoate + AH2 + O2 = 13-hydroxy-(4Z,7Z,10Z,14E,16Z,19Z)-docosahexaenoate + A + H2O [RHEA:48820]
  (15S)-hydroperoxy-(5Z,8Z,11Z,13E)-eicosatetraenoate + AH2 = (15S)-hydroxy-(5Z,8Z,11Z,13E)-eicosatetraenoate + A + H2O [RHEA:48856]
  (5Z,8Z,11Z,14Z)-eicosatetraenoate + AH2 + O2 = (15R)-hydroxy-(5Z,8Z,11Z,13E)-eicosatetraenoate + A + H2O [RHEA:50856]
  2-(prostaglandin G2)-sn-glycero-3-phosphoethanolamine + AH2 = 2-(prostaglandin H2)-sn-glycero-3-phosphoethanolamine + A + H2O [RHEA:54208]
  2-(prostaglandin G2)-sn-glycero-3-phosphocholine + AH2 = 2-(prostaglandin H2)-sn-glycero-3-phosphocholine + A + H2O [RHEA:54216]
  (5S)-hydroxy-(6E,8Z,11Z,14Z)-eicosatetraenoate + AH2 + O2 = (5S,15R)-dihydroxy-(6E,8Z,11Z,13E)-eicosatetraenoate + A + H2O [RHEA:48812]
  (5Z,8Z,11Z,14Z)-eicosatetraenoate + AH2 + O2 = (11R)-hydroxy-(5Z,8Z,12E,14Z)-eicosatetraenoate + A + H2O [RHEA:50852]
  (5Z,8Z,11Z,14Z)-eicosatetraenoate + O2 = (15R)-hydroperoxy-(5Z,8Z,11Z,13E)-eicosatetraenoate [RHEA:42284]
  (5Z,8Z,11Z,14Z,17Z)-eicosapentaenoate + 2 O2 = prostaglandin G3 [RHEA:50444]
  (5Z,8Z,11Z,14Z,17Z)-eicosapentaenoate + AH2 + O2 = (18R)-hydroxy-(5Z,8Z,11Z,14Z,16E)-eicosapentaenoate + A + H2O [RHEA:48836]
  (7Z,10Z,13Z,16Z,19Z)-docosapentaenoate + AH2 + O2 = 13R-hydroxy-(7Z,10Z,14E,16Z,19Z)-docosapentaenoate + A + H2O [RHEA:48852]
  (5Z,8Z,11Z,14Z,17Z)-eicosapentaenoate + AH2 + O2 = (15R)-hydroxy-(5Z,8Z,11Z,13E,17Z)-eicosapentaenoate + A + H2O [RHEA:48840]
  prostaglandin G1 + AH2 = prostaglandin H1 + A + H2O [RHEA:50432]
  (9Z,12Z)-octadecadienoate + AH2 + O2 = 13-hydroxy-(9Z,11E)-octadecadienoate + A + H2O [RHEA:50860]
  prostaglandin G3 + AH2 = prostaglandin H3 + A + H2O [RHEA:50448]
  2-(5Z,8Z,11Z,14Z)-eicosatetraenoyl-sn-glycero-3-phosphocholine + AH2 + O2 = 2-[(15S)-hydroxy-(5Z,8Z,11Z,13E)-eicosatetraenoyl]-sn-glycero-3-phosphocholine + A + H2O [RHEA:53684]
  (4Z,7Z,10Z,13Z,16Z,19Z)-docosahexaenoate + AH2 + O2 = 17R-hydroxy-(4Z,7Z,10Z,13Z,15E,19Z)-docosahexaenoate + A + H2O [RHEA:48816]
  (5Z,8Z,11Z,14Z,17Z)-eicosapentaenoate + AH2 + O2 = (11R)-hydroxy-(5Z,8Z,12E,14Z,17Z)-eicosapentaenoate + A + H2O [RHEA:50848]
  2-(5Z,8Z,11Z,14Z)-eicosatetraenoyl-sn-glycero-3-phosphoethanolamine + 2 O2 = 2-(prostaglandin G2)-sn-glycero-3-phosphoethanolamine [RHEA:54204]
  (5S)-hydroxy-(6E,8Z,11Z,14Z)-eicosatetraenoate + AH2 + O2 = (5S,11R)-dihydroxy-(6E,8Z,12E,14Z)-eicosatetraenoate + A + H2O [RHEA:48804]
  (5Z,8Z,11Z,14Z,17Z)-eicosapentaenoate + AH2 + O2 = (15S)-hydroxy-(5Z,8Z,11Z,13E,17Z)-eicosapentaenoate + A + H2O [RHEA:50196]
  (5S)-hydroxy-(6E,8Z,11Z,14Z)-eicosatetraenoate + AH2 + O2 = (5S,15S)-dihydroxy-(6E,8Z,11Z,13E)-eicosatetraenoate + A + H2O [RHEA:48808]
  2-(5Z,8Z,11Z,14Z)-eicosatetraenoyl-sn-glycero-3-phosphocholine + AH2 + O2 = 2-[(15R)-hydroxy-(5Z,8Z,11Z,13E)-eicosatetraenoyl]-sn-glycero-3-phosphocholine + A + H2O [RHEA:53680]
Member: prostaglandin-endoperoxide synthase (EC 1.14.99.1). Genes: mMyoMyo1_016009 (A0A7J7UQN6)
  (9Z,12Z)-octadecadienoate + AH2 + O2 = (9R)-hydroxy-(10E,12Z)-octadecadienoate + A + H2O [RHEA:75447]
  (9Z,12Z)-octadecadienoate + AH2 + O2 = (13S)-hydroxy-(9Z,11E)-octadecadienoate + A + H2O [RHEA:75451]
  (9Z,12Z)-octadecadienoate + AH2 + O2 = (13R)-hydroxy-(9Z,11E)-octadecadienoate + A + H2O [RHEA:75455]
  (9Z,12Z)-octadecadienoate + AH2 + O2 = (9S)-hydroxy-(10E,12Z)-octadecadienoate + A + H2O [RHEA:75459]
  (5Z,8Z,11Z,14Z)-eicosatetraenoate + AH2 + 2 O2 = prostaglandin H2 + A + H2O [RHEA:23728]
  (5Z,8Z,11Z,14Z)-eicosatetraenoate + 2 O2 = prostaglandin G2 [RHEA:42596]
  prostaglandin G2 + AH2 = prostaglandin H2 + A + H2O [RHEA:42600]
Member: prostaglandin-endoperoxide synthase (EC 1.14.99.1). Genes: mMyoMyo1_016009 (A0A7J7UQQ0)
  (9Z,12Z)-octadecadienoate + AH2 + O2 = (9R)-hydroxy-(10E,12Z)-octadecadienoate + A + H2O [RHEA:75447]
  (9Z,12Z)-octadecadienoate + AH2 + O2 = (9S)-hydroxy-(10E,12Z)-octadecadienoate + A + H2O [RHEA:75459]
  (5Z,8Z,11Z,14Z)-eicosatetraenoate + AH2 + 2 O2 = prostaglandin H2 + A + H2O [RHEA:23728]
  (9Z,12Z)-octadecadienoate + AH2 + O2 = (13S)-hydroxy-(9Z,11E)-octadecadienoate + A + H2O [RHEA:75451]
  (9Z,12Z)-octadecadienoate + AH2 + O2 = (13R)-hydroxy-(9Z,11E)-octadecadienoate + A + H2O [RHEA:75455]
  (5Z,8Z,11Z,14Z)-eicosatetraenoate + 2 O2 = prostaglandin G2 [RHEA:42596]
  prostaglandin G2 + AH2 = prostaglandin H2 + A + H2O [RHEA:42600]
Other members. Genes: mMyoMyo1_016009 (A0A7J7UQP2)
